Organism: Branchiostoma lanceolatum. Proteins placed by automatic annotation (unreviewed entries).

Sub-pathway: (R)-noradrenaline from dopamine
Step 1 of 1: dopamine beta-monooxygenase (EC 1.14.17.1). Genes: DBH (BLAG_LOCUS23977, A0A8K0EZZ3)
  dopamine + 2 L-ascorbate + O2 = (R)-noradrenaline + 2 monodehydro-L-ascorbate radical + H2O [RHEA:19117]

Not placed at a step:
Other members. Genes: MOXD1 (BLAG_LOCUS13404, A0A8K0EML0)

Pathway: (R)-noradrenaline biosynthesis (catecholamine biosynthesis) in Branchiostoma lanceolatum.
